EMBL GEMs Herbaspirillum chlorophenolicum CPW301: Glycerolipid metabolism
Organism: Herbaspirillum chlorophenolicum CPW301
3 reactions and 7 genes.
The model file names no subsystems; reactions are grouped by the subsystem or pathway that their identifiers have in BiGG, VMH, KEGG or MetaCyc, so a group may be only a fragment of its pathway.

1. Alcohol dehydrogenase  glycerol  NADP, EC 1.1.1.72
   D-Glyceraldehyde + H+ + NADPH => Glycerol + NADP+  (cytosol)
   Genes: WP_050468284.1 or WP_050468952.1

2. Dihydroxyacetone kinase, EC 2.7.1.29
   ATP + Dihydroxyacetone => ADP + Dihydroxyacetone phosphate + H+  (cytosol)
   Genes: WP_050466156.1 or WP_050469312.1

3. D-Glyceraldehyde dehydrogenase, EC 1.2.1.3
   D-Glyceraldehyde + H2O + NAD+ => (R)-Glycerate + 2 H+ + NADH  (cytosol)
   Genes: WP_050466309.1 or WP_050468421.1 or WP_050470210.1

Genes: WP_050468284.1, WP_050468952.1, WP_050466156.1, WP_050469312.1, WP_050466309.1, WP_050468421.1, WP_050470210.1